Organism: Thermococcus chitonophagus. Proteins placed by automatic annotation (unreviewed entries).

Sub-pathway: FAD from FMN
Step 1 of 1: FAD synthase (EC 2.7.7.2). Genes: ribL (A3L04_09480, A0A170SKW1)
  FMN + ATP + H(+) = FAD + diphosphate [RHEA:17237]

Pathway: FAD biosynthesis (cofactor biosynthesis) in Thermococcus chitonophagus.
